L-proline degradation into L-glutamate in Halogranum amylolyticum

Class: Amino-acid degradation. Proteins placed by automatic annotation (unreviewed entries).

Sub-pathway: L-glutamate from L-proline
Step 1 of 2: proline dehydrogenase (EC 1.5.5.2). Genes: SAMN04487948_103136 (A0A1H8QJ14), SAMN04487948_13127 (A0A1H8WJJ5)
  L-proline + a quinone = (S)-1-pyrroline-5-carboxylate + a quinol + H(+) [RHEA:23784]
